One subsystem of EMBL GEMs Bacteroides faecichinchillae JCM 17102, a genome-scale metabolic model of Bacteroides faecichinchillae JCM 17102: 14 reactions and 7 genes.
The model file names no subsystems; reactions are grouped by the subsystem or pathway that their identifiers have in BiGG, VMH, KEGG or MetaCyc, so a group may be only a fragment of its pathway.

1. Acetolactate synthase, EC 2.2.1.6
   H+ + 2 Pyruvate → (S)-2-Acetolactate + CO2  (cytosol)

2. Ketol-acid reductoisomerase (2,3-dihydroxy-3-methylbutanoate), EC 1.1.1.86
   (R)-2,3-Dihydroxy-3-methylbutanoate + NADP+ ⇌ (S)-2-Acetolactate + H+ + NADPH  (cytosol)

3. Dihydroxy-acid dehydratase (2,3-dihydroxy-3-methylbutanoate), EC 4.2.1.9
   (R)-2,3-Dihydroxy-3-methylbutanoate → 3-Methyl-2-oxobutanoate + H2O  (cytosol)
   Genes: WP_025074504.1

4. 2-isopropylmalate synthase, EC 2.3.3.13
   3-Methyl-2-oxobutanoate + Acetyl-CoA + H2O → 3-Carboxy-3-hydroxy-4-methylpentanoate + CoA + H+  (cytosol)
   Genes: WP_025075990.1 or WP_025075993.1

5. 2-isopropylmalate hydratase, EC 4.2.1.33
   2-Isopropylmaleate + H2O ⇌ 3-Carboxy-3-hydroxy-4-methylpentanoate  (cytosol)
   Genes: WP_025075992.1 or (WP_025075991.1 and WP_025075992.1)

6. Isoleucine transaminase, EC 2.6.1.42
   2-Oxoglutarate + L-Isoleucine ⇌ (S)-3-Methyl-2-oxopentanoate + L-Glutamate  (cytosol)

7. 3-isopropylmalate dehydrogenase, EC 1.1.1.85
   3-Carboxy-2-hydroxy-4-methylpentanoate + NAD+ → 3-Carboxy-4-methyl-2-oxopentanoate + H+ + NADH  (cytosol)
   Genes: WP_025075989.1

8. 2-Oxo-4-methyl-3-carboxypentanoate decarboxylation, EC 1.1.1.85
   3-Carboxy-4-methyl-2-oxopentanoate + H+ → 4-Methyl-2-oxopentanoate + CO2  (cytosol)
   Genes: WP_025075989.1 (can also be spontaneous)

9. L leucine dehydrogenase, EC 1.4.1.9
   H2O + L-Leucine + NAD+ ⇌ 4-Methyl-2-oxopentanoate + H+ + NADH + Ammonium  (cytosol)

10. 3-isopropylmalate dehydratase, EC 4.2.1.33
   3-Carboxy-2-hydroxy-4-methylpentanoate ⇌ 2-Isopropylmaleate + H2O  (cytosol)
   Genes: WP_025075992.1 or (WP_025075991.1 and WP_025075992.1)

11. L-threonine deaminase, EC 4.3.1.19
   L-Threonine → 2-Oxobutanoate + Ammonium  (cytosol)
   Genes: WP_025076229.1

12. 2-aceto-2-hydroxybutanoate synthase, EC 2.2.1.6
   2-Oxobutanoate + H+ + Pyruvate → (S)-2-Aceto-2-hydroxybutanoate + CO2  (cytosol)

13. Ketol-acid reductoisomerase (2-Acetolactate), EC 1.1.1.86
   (S)-2-Aceto-2-hydroxybutanoate + H+ + NADPH ⇌ (R)-2,3-Dihydroxy-3-methylpentanoate + NADP+  (cytosol)

14. Dihydroxy-acid dehydratase (2,3-dihydroxy-3-methylpentanoate), EC 4.2.1.9
   (R)-2,3-Dihydroxy-3-methylpentanoate → (S)-3-Methyl-2-oxopentanoate + H2O  (cytosol)
   Genes: WP_025074504.1

Genes: WP_025074504.1, WP_025075989.1, WP_025075992.1, WP_025075991.1, WP_025075990.1, WP_025075993.1, WP_025076229.1

Subsystem: Valine, leucine, and isoleucine metabolism